phosphate acquisition

Organism: Arabidopsis halleri
Source: AhalleriCyc enzyme list, placed on PMN pathways by enzyme name (computationally predicted pathway/genome database)

Identifier: PWY-6348
Pathway class: Phosphorus Compound Metabolism
Evidence in the reference record: computational

Summary (from the reference record of this pathway):
General Background Plant growth and development requires macro and micronutrients, some of which are available only from external sources like the soil in which they grow. Phosphorous is one such essential macronutrient, it is usually absorbed and utilized by the plants in the form of phosphate (also known as inorganic phosphate, or Pi) [PMID 18713395]. Many soils are deficient in phosphate, leading to phosphate starvation for plants growing in them. Plants develop several strategies to overcome phosphate limitation, including morphological, biochemical and physiological responses to enhance the acquisition of this vital macronutrient. These combined responses enhance the chances of plants to survive the prospects of phosphate starvation. Due to continous leaching, ancient soils are known to become limited in the availability of phosphate. Once absorbed, the phosphate is utilized inside the cells at optimum cellular concentration for the various developmental and biochemical processes. Phosphate acquisition is a complicated process and has various modified routes. The phosphate homeostasis is maintained by acquisition, limited consumption and effective recycling, when the supply and demand is not equitable. The molecular basis for these strategies is being studied in a number of species [PMID 19168668]. The Gulf Ryegrass is an ideal model plant as it hyperaccumulates phosphate utilizing multiple acquisition and mobilization systems under varying phosphate regimes [PMID 1882180]. In some plants the chief enzymes that partcipate in the transport and recycling of phosphate are developmentally regulated [PMID 12021284]. About This Pathway The Purple Acid Phosphatases (PAP's) are said to play a role in phosphate salvaging when cells are depleted or starved of phosphate and under oxidative stress. Thus PAP's are crucial for the cellular metabolism and energy transduction processes. PAP's have also been isolated from mammalian and fungal sources, although the physiological function of these enzymes has yet to be established [PMID 10510276]. Genes encoding such enzymes are also present in some bacteria, including cyanobacteria, but their role is not clear. It has been suggested that they prevent damage caused by generated by invaded host cells (mycobacteria) or by the light-harvesting complex (cyanobacteria) [PMID 11024303]. However, the enzyme of Burkholderia cenocepacia J2315 is induced by lack of phosphate and excreted from the cell, suggesting it may be involved in phosphate acquisition [PMID 19376213]. The PAP enzymes may exist in two forms: the inactive purple form, where the redox-active iron is in the ferric state, and the active pink form, where the iron is reduced to the ferrous state.The PAP's are expressed in a tissue specific manner and often exist as isozymes [PMID 16244908, 15375722]. The isozymes exhibit variation in molecular structure, substrate specficity and localization. Some PAP's, such as alkaline peroxidase / purple acid phosphatase from Solanum lycopersicum, are multifunctional enzymes that have both a purple acid phosphatase and an alkaline peroxidase function. These enzymes are hypothesized to function in the production of reactive oxygen species (ROS) [PMID 12473124]. The phosphatase and oxygen radical-generating activities of PAP's are functionally independent, similar to those of mammalian PAP [PMID 11890682].

Steps:
1. a phosphate monoester + H2O => an alcohol + phosphate (EC 3.1.3.2; ACID-PHOSPHATASE-RXN)
   enzyme: acid phosphatase / phosphotransferase, encoded by Ah6G26840, Ah7G11160, Ah7G02160, Ah1G16910, Ah3G21430, Ah1G03590, Ah7G11180, Ah7G11170, Ah7G16060, Ah1G09530, Ah4G18440, Ah3G00040, Ah4G26140, Ah3G02840, Ah7G31720, Ah7G33840, Ah5G00940, Ah6G26820, Ah8G00100, Ah5G22570, Ah5G22600, Ah5G22610, Ah8G06330, Ah8G15090, Ah3G24900, Ah5G11960, Ah2G10290, Ah2G11450, Ah3G38580
   enzyme: acid phosphatase, encoded by Ah7G10880

Genes (30): Ah6G26840, Ah7G11160, Ah7G02160, Ah1G16910, Ah3G21430, Ah1G03590, Ah7G10880, Ah7G11180, Ah7G11170, Ah7G16060, Ah1G09530, Ah4G18440, Ah3G00040, Ah4G26140, Ah3G02840, Ah7G31720, Ah7G33840, Ah5G00940, Ah6G26820, Ah8G00100, Ah5G22570, Ah5G22600, Ah5G22610, Ah8G06330, Ah8G15090, Ah3G24900, Ah5G11960, Ah2G10290, Ah2G11450, Ah3G38580
